A KEGG organism pathway
Organism: Bacteroides parvus (Prokaryotes > Bacteria > Bacteroidota > Bacteroides)
Projected from a reference pathway through KEGG orthologs, so not all of it need apply to this organism.

## Reaction sequence 1
1) 3-Phospho-D-glycerate => 3-Phosphonooxypyruvate. 3-Phospho-D-glycerate + NAD+ <=> 3-Phosphonooxypyruvate + NADH + H+ (R01513, EC 1.1.1.95). Catalysed by D-3-phosphoglycerate dehydrogenase / 2-oxoglutarate reductase: JXR92_010780.
2) 3-Phosphonooxypyruvate => O-Phospho-L-serine. O-Phospho-L-serine + 2-Oxoglutarate <=> 3-Phosphonooxypyruvate + L-Glutamate (R04173, EC 2.6.1.52). Catalysed by phosphoserine aminotransferase: serC (JXR92_010775).
3) O-Phospho-L-serine => L-Serine. O-Phospho-L-serine + H2O <=> L-Serine + Orthophosphate (R00582, EC 3.1.3.3). Catalysed by phosphoserine phosphatase: serB (JXR92_013175).

## Reaction sequence 2 (genes listed for only part of it)
1) D-Ribulose 5-phosphate + Formaldehyde => D-arabino-Hex-3-ulose 6-phosphate. Reaction R05338. No gene is listed for this step.
2) D-arabino-Hex-3-ulose 6-phosphate => D-Fructose 6-phosphate. Reaction R05339. No gene is listed for this step.
3) D-Fructose 6-phosphate => D-Fructose 1,6-bisphosphate. ATP + D-Fructose 6-phosphate <=> ADP + D-Fructose 1,6-bisphosphate (R00756, EC 2.7.1.11). Catalysed by 6-phosphofructokinase 1: pfkA (JXR92_001415), pfkA (JXR92_017150); ATP-dependent phosphofructokinase / diphosphate-dependent phosphofructokinase: JXR92_004985.
4) D-Fructose 1,6-bisphosphate <=> D-Glyceraldehyde 3-phosphate. D-Fructose 1,6-bisphosphate <=> Glycerone phosphate + D-Glyceraldehyde 3-phosphate (R01068, EC 4.1.2.13). Catalysed by fructose-bisphosphate aldolase, class II: JXR92_009575; fructose-bisphosphate aldolase, class I: JXR92_001435.

## Further reactions
  Glycine => L-Serine. 5,10-Methylenetetrahydrofolate + Glycine + H2O <=> Tetrahydrofolate + L-Serine (R00945, EC 2.1.2.1). Catalysed by glycine hydroxymethyltransferase: JXR92_012650.
  Hydroxypyruvate => D-Glycerate. D-Glycerate + NAD+ <=> Hydroxypyruvate + NADH + H+ (R01388, EC 1.1.1.29). Catalysed by glycerate dehydrogenase: JXR92_011070.
  2-Phospho-D-glycerate <=> Phosphoenolpyruvate. 2-Phospho-D-glycerate <=> Phosphoenolpyruvate + H2O (R00658, EC 4.2.1.11). Catalysed by enolase 1/2/3: eno (JXR92_009520).
  Oxaloacetate => (S)-Malate. (S)-Malate + NAD+ <=> Oxaloacetate + NADH + H+ (R00342, EC 1.1.1.37). Catalysed by malate dehydrogenase: mdh (JXR92_000805), JXR92_001800.
  Acetate <=> Acetyl phosphate. ATP + Acetate <=> ADP + Acetyl phosphate (R00315, EC 2.7.2.1). Catalysed by acetate kinase: JXR92_002030.
  Acetyl phosphate <=> Acetyl-CoA. Acetyl-CoA + Orthophosphate <=> CoA + Acetyl phosphate (R00230, EC 2.3.1.8). Catalysed by phosphate acetyltransferase: pta (JXR92_002035).
  Acetate <=> Acetyl-CoA. ATP + Acetate + CoA <=> AMP + Diphosphate + Acetyl-CoA (R00235, EC 6.2.1.1). Catalysed by acetyl-CoA synthetase: JXR92_001855.
  (2R)-3-Sulfolactate => 3-Sulfopyruvate. (2R)-3-Sulfolactate + NAD+ <=> 3-Sulfopyruvate + NADH + H+ (R07136, EC 1.1.1.37). Catalysed by malate dehydrogenase: mdh, JXR92_001800.
  D-Fructose 1,6-bisphosphate => D-Fructose 6-phosphate. D-Fructose 1,6-bisphosphate + H2O <=> D-Fructose 6-phosphate + Orthophosphate (R00762, EC 3.1.3.11). Catalysed by fructose-1,6-bisphosphatase III: JXR92_010520.
  L-Serine => 5,10-Methylenetetrahydromethanopterin. L-Serine + 5,6,7,8-Tetrahydromethanopterin <=> 5,10-Methylenetetrahydromethanopterin + Glycine + H2O (R09099, EC 2.1.2.1). Catalysed by glycine hydroxymethyltransferase: JXR92_012650.
  2-Phospho-D-glycerate <=> 3-Phospho-D-glycerate (R01518, EC 5.4.2.11, 5.4.2.12). Catalysed by 2,3-bisphosphoglycerate-dependent phosphoglycerate mutase: gpmA (JXR92_001430), gpmA (JXR92_014190); 2,3-bisphosphoglycerate-independent phosphoglycerate mutase: gpmI (JXR92_002600); 2,3-bisphosphoglycerate-independent phosphoglycerate mutase: JXR92_006560.

## Compounds on the reference map, across all species
CO2; Pyruvate; Acetyl-CoA; Acetate; Oxaloacetate; Glycine; Glyoxylate; Formate; L-Serine; Formaldehyde; Phosphoenolpyruvate; L-Tyrosine; D-Fructose 6-phosphate; Tetrahydrofolate; Glycerone phosphate; D-Glyceraldehyde 3-phosphate; Methanol; 5,10-Methylenetetrahydrofolate; (S)-Malate; Hydroxypyruvate; Glycerone; 3-Phospho-D-glycerate; D-Ribulose 5-phosphate; Methylamine; Acetyl phosphate; D-Xylulose 5-phosphate; CO; D-Glycerate; 2-Oxoadipate; D-Fructose 1,6-bisphosphate; Tyramine; Dimethylamine; Trimethylamine; Sulfoacetaldehyde; 2-Phospho-D-glycerate; Methanofuran; Coenzyme F420; Formylmethanofuran; O-Phospho-L-serine; S-Formylglutathione; N-Methyl-L-glutamate; Reduced coenzyme F420; Trimethylamine N-oxide; 5,6,7,8-Tetrahydromethanopterin; 5-Formyl-5,6,7,8-tetrahydromethanopterin; Methane; 3-Phosphonooxypyruvate; Coenzyme M; 2-(Methylthio)ethanesulfonate; 5,10-Methenyltetrahydromethanopterin; L-Malyl-CoA; 5,10-Methylenetetrahydromethanopterin; 5-Methyl-5,6,7,8-tetrahydromethanopterin; Coenzyme B; 5-Amino-6-(1-D-ribitylamino)uracil; Coenzyme M 7-mercaptoheptanoylthreonine-phosphate heterodisulfide; 3-Sulfopyruvate; D-arabino-Hex-3-ulose 6-phosphate; (2R)-O-Phospho-3-sulfolactate; (2R)-3-Sulfolactate; S-(Hydroxymethyl)glutathione; (R)-(Homo)2-citrate; 2-Oxopimelate; 2-Oxosuberate; 7-Oxoheptanoic acid; 7-Mercaptoheptanoic acid; 7-Mercaptoheptanoylthreonine; (-)-threo-Iso(homo)2-citrate; (R)-(Homo)3-citrate; (-)-threo-Iso(homo)3-citrate; 5-Methyl-H4SPT; Tetrahydrosarcinapterin; Coenzyme F420-3; Coenzyme F420-1; Coenzyme F420-0; 7,8-Didemethyl-8-hydroxy-5-deazariboflavin; (2S)-Lactyl-2-diphospho-5'-guanosine; (2S)-2-Phospholactate; cis-(Homo)2-aconitate; cis-(Homo)3-aconitate; gamma-Glutamyltyramine; (5-Formylfuran-3-yl)methyl phosphate; [5-(Aminomethyl)furan-3-yl]methyl phosphate; [5-(Aminomethyl)furan-3-yl]methyl diphosphate; (4-{4-[2-(gamma-L-Glutamylamino)ethyl]phenoxymethyl}furan-2-yl)methanamine; 5-Amino-5-(4-hydroxybenzyl)-6-(D-ribitylimino)-5,6-dihydrouracil; Dehydro coenzyme F420-0; Enolpyruvoyl-2-diphospho-5'-guanosine

The pathway described above: Methane metabolism - Bacteroides parvus
KEGG pathway bhum00680
Class: Metabolism > Energy metabolism

Methane is metabolized principally by methanotrophs and methanogens in the global carbon cycle. Methanotrophs consume methane as the only source of carbon, while methanogens produce methane as a metabolic byproduct. Methylotrophs, which are microorganisms that can obtain energy for growth by oxidizing one-carbon compounds, such as methanol and methane, are situated between methanotrophs and methanogens. Methanogens can obtain energy for growth by converting a limited number of substrates to methane under anaerobic conditions. Three types of methanogenic pathways are known: CO2 to methane, methanol to methane, and acetate to methane. Methanogens use 2-mercaptoethanesulfonate (CoM; coenzyme M) as the terminal methyl carrier in methanogenesis and have four enzymes for CoM biosynthesis. Coenzyme B-Coenzyme M heterodisulfide reductase (Hdr), requiring for the final reaction steps of methanogenic pathway, is divided into two types: cytoplasmic HdrABC in most methanogens and membrane-bound HdrED in Methanosarcina species. In methanotrophs and methyltrophs methane is oxidized to form formaldehyde, which is at the diverging point for further oxidation to CO2 for energy source and assimilation for biosynthesis. There are three pathways that convert formaldehyde to C2 or C3 compounds: serine pathway, ribulose monophosphate pathway, and xylulose monophosphate pathway. The first two pathways are found in prokaryotes and the third is found in yeast. As a special case of methylotrophs, various amines can be used as carbon sources in trimethylamine metabolism.

## Modules complete in this genome
  Serine biosynthesis, glycerate-3P => serine (M00020)

## Related pathways
  Glycolysis / Gluconeogenesis; Pentose phosphate pathway; Glycine, serine and threonine metabolism; Lysine biosynthesis; Glyoxylate and dicarboxylate metabolism; Other carbon fixation pathways; Riboflavin metabolism; Folate biosynthesis; Nitrogen metabolism; Sulfur metabolism
